Organism: Nonomuraea jiangxiensis. Proteins placed by automatic annotation (unreviewed entries).

Sub-pathway: N(2)-acetyl-L-ornithine from L-glutamate
Step 1 of 4: amino-acid N-acetyltransferase (EC 2.3.1.1); glutamate N-acetyltransferase (EC 2.3.1.35). Genes: argJ (SAMN05421869_129107, A0A1G9M956)
  L-glutamate + acetyl-CoA = N-acetyl-L-glutamate + CoA + H(+) [RHEA:24292]
  N(2)-acetyl-L-ornithine + L-glutamate = N-acetyl-L-glutamate + L-ornithine [RHEA:15349]
Step 2 of 4: acetylglutamate kinase (EC 2.7.2.8). Genes: argB (SAMN05421869_129108, A0A1G9M9Q1)
  N-acetyl-L-glutamate + ATP = N-acetyl-L-glutamyl 5-phosphate + ADP [RHEA:14629]
Step 3 of 4: N-acetyl-gamma-glutamyl-phosphate reductase (EC 1.2.1.38). Genes: argC (SAMN05421869_129106, A0A1G9M8Q7)
  N-acetyl-L-glutamate 5-semialdehyde + phosphate + NADP(+) = N-acetyl-L-glutamyl 5-phosphate + NADPH + H(+) [RHEA:21588]
Step 4 of 4: acetylornithine transaminase (EC 2.6.1.11). Genes: argD (SAMN05421869_129109, A0A1G9M907)
  N(2)-acetyl-L-ornithine + 2-oxoglutarate = N-acetyl-L-glutamate 5-semialdehyde + L-glutamate [RHEA:18049]

Sub-pathway: carbamoyl phosphate from bicarbonate
Step 1 of 1: carbamoyl-phosphate synthase (glutamine-hydrolyzing) (EC 6.3.5.5). Genes: carA (SAMN05421869_104118, A0A1G8HBL4)
  hydrogencarbonate + L-glutamine + 2 ATP + H2O = carbamoyl phosphate + L-glutamate + 2 ADP + phosphate + 2 H(+) [RHEA:18633]
  L-glutamine + H2O = L-glutamate + NH4(+) [RHEA:15889]
Step 1 of 1: carbamoyl-phosphate synthase (glutamine-hydrolyzing) (EC 6.3.5.5); carbamoyl-phosphate synthase (ammonia) (EC 6.3.4.16). Genes: carB (SAMN05421869_104119, A0A1G8HBH6)
  hydrogencarbonate + L-glutamine + 2 ATP + H2O = carbamoyl phosphate + L-glutamate + 2 ADP + phosphate + 2 H(+) [RHEA:18633]
  hydrogencarbonate + NH4(+) + 2 ATP = carbamoyl phosphate + 2 ADP + phosphate + 2 H(+) [RHEA:18029]

Sub-pathway: L-arginine from L-ornithine and carbamoyl phosphate
Step 2 of 3: argininosuccinate synthase (EC 6.3.4.5). Genes: argG (SAMN05421869_101544, A0A1G7ZW77)
  L-citrulline + L-aspartate + ATP = 2-(N(omega)-L-arginino)succinate + AMP + diphosphate + H(+) [RHEA:10932]
Step 3 of 3: argininosuccinate lyase (EC 4.3.2.1). Genes: argH (SAMN05421869_129112, A0A1G9MA73)
  2-(N(omega)-L-arginino)succinate = fumarate + L-arginine [RHEA:24020]

Not placed at a step:
Other members. Genes: argR (SAMN05421869_129111, A0A1G9MA32)

Pathway: L-arginine biosynthesis (amino-acid biosynthesis) in Nonomuraea jiangxiensis.
